Furfural degradation - Azospirillum thiophilum
KEGG pathway ati00365
Organism: Azospirillum thiophilum (Prokaryotes > Bacteria > Alphaproteobacteria > Azospirillum)
Genes are placed on KEGG's reference pathway by orthology. The organism may not use every step.
Class: Metabolism > Xenobiotics biodegradation and metabolism

## Reactions
2-Furoate => 2-Furoyl-CoA. ATP + 2-Furoate + CoA <=> AMP + Diphosphate + 2-Furoyl-CoA (R02986, EC 6.2.1.31). Catalysed by 2-furoate---CoA ligase: AL072_24285.
2-Furoyl-CoA => S-(5-Hydroxy-2-furoyl)-CoA. 2-Furoyl-CoA + Acceptor + H2O <=> S-(5-Hydroxy-2-furoyl)-CoA + Reduced acceptor (R02987, EC 1.3.99.8). Catalysed by 2-furoyl-CoA dehydrogenase large subunit: AL072_24270; 2-furoyl-CoA dehydrogenase FAD binding subunit: AL072_24275; 2-furoyl-CoA dehydrogenase 2Fe-2S iron sulfur subunit: AL072_24280.
2-Oxoglutaryl-CoA => 2-Oxoglutarate. 2-Oxoglutaryl-CoA + H2O <=> 2-Oxoglutarate + CoA (R10210). Catalysed by 2-oxoglutaroyl-CoA hydrolase: AL072_24290.
